AGORA2 Eggerthella lenta Valencia: Sulfur metabolism
Organism: Eggerthella lenta Valencia
3 reactions and 10 genes.

1. S-Methyl-3-phospho-1-thio-D-glycerate phosphohydrolase (MPTGPH)
   H2O + S-Methyl-3-phospho-1-thio-D-glycerate ⇌ H+ + S-Methyl-1-thio-D-glycerate + phosphate  (cytosol)
   Genes: Eggerthella_lenta_Valencia.CDS.550 or Eggerthella_lenta_Valencia.CDS.550_CDS

2. Thioredoxin reductase (EC 1.8.1.9) (TRDRr)
   H+ + NADPH + Oxidized thioredoxin ⇌ NADP+ + Reduced thioredoxin  (cytosol)
   Genes: Eggerthella_lenta_Valencia.CDS.2813_CDS or Eggerthella_lenta_Valencia.CDS.2813

3. Thiosulfate thiol sulfurtransferase (TSULST)
   2 Reduced glutathione + thiosulfate(2-) ⇌ Oxidized glutathione + Hydrogen sulfide + Sulfite  (cytosol)
   Genes: Eggerthella_lenta_Valencia.CDS.1226 or Eggerthella_lenta_Valencia.CDS.188_CDS or Eggerthella_lenta_Valencia.CDS.3021_CDS or Eggerthella_lenta_Valencia.CDS.1226_CDS or Eggerthella_lenta_Valencia.CDS.188 or Eggerthella_lenta_Valencia.CDS.3021